164.5 (emmamglass/ProbioticsAndWomensHealth): Sulfur metabolism
Organism: Treponema pectinovorum
3 reactions and 2 genes.
The model file names no subsystems; reactions are grouped by the subsystem or pathway that their identifiers have in BiGG, VMH, KEGG or MetaCyc, so a group may be only a fragment of its pathway.
The model names genes by KEGG entries, such as tsu:Tresu_1423. These are probably homologs, not this organism's own genes.

1. 3'-Phospho-5'-Adenylyl Sulfate 3'-Phosphohydrolase (rxn33222_c), EC 3.1.3.7
   H2O + 3-phosphoadenylylsulfate -> Phosphate + APS  (cytosol)
   Genes: tsu:Tresu_1423

2. alkanesulfonate, reduced-FMN:oxygen oxidoreductase (rxn07204_c), EC 1.14.14.5
   Alkanesulfonate + O2 + FMNH2 <-> H2O + FMN + Sulfite + RCHO  (cytosol)
   Genes: pam:PANA_1376

3. rxn40040_c
   5 H2O + 8 Cytochrome c3+ + H2S2O3 <-> 2 Sulfate + 11 H+ + 8 Cytochrome c2+  (cytosol)

Genes: tsu:Tresu_1423, pam:PANA_1376